A KEGG organism pathway
Organism: Pochonia chlamydosporia (Eukaryotes > Fungi > Ascomycetes > Sordariomycetes)
Genes are placed on KEGG's reference pathway by orthology. The organism may not use every step.
Only part of this genome's gene assignments is listed here.

Reaction sequence 1
1. L-Glutamate => N-Acetyl-L-glutamate. Acetyl-CoA + L-Glutamate <=> CoA + N-Acetyl-L-glutamate (R00259, EC 2.3.1.1). Catalysed by glutamate N-acetyltransferase / amino-acid N-acetyltransferase: VFPPC_13942.
2. N-Acetyl-L-glutamate => N-Acetyl-L-glutamate 5-phosphate. ATP + N-Acetyl-L-glutamate <=> ADP + N-Acetyl-L-glutamate 5-phosphate (R02649, EC 2.7.2.8). Catalysed by N-acetyl-gamma-glutamyl-phosphate reductase / acetylglutamate kinase: VFPPC_08615.
3. N-Acetyl-L-glutamate 5-phosphate => N-Acetyl-L-glutamate 5-semialdehyde. N-Acetyl-L-glutamate 5-semialdehyde + Orthophosphate + NADP+ <=> N-Acetyl-L-glutamate 5-phosphate + NADPH + H+ (R03443, EC 1.2.1.38). Catalysed by N-acetyl-gamma-glutamyl-phosphate reductase / acetylglutamate kinase: VFPPC_08615.
4. N-Acetyl-L-glutamate 5-semialdehyde => N-Acetylornithine. N-Acetylornithine + 2-Oxoglutarate <=> N-Acetyl-L-glutamate 5-semialdehyde + L-Glutamate (R02283, EC 2.6.1.11). Catalysed by acetylornithine aminotransferase: VFPPC_02103.
5. N-Acetylornithine => L-Ornithine. N-Acetylornithine + H2O <=> Acetate + L-Ornithine (R00669, EC 3.5.1.16). Catalysed by acetylornithine deacetylase: VFPPC_03653. Alternatively: N-Acetylornithine + L-Glutamate <=> L-Ornithine + N-Acetyl-L-glutamate (R02282, EC 2.3.1.35). Catalysed by glutamate N-acetyltransferase / amino-acid N-acetyltransferase: VFPPC_13942.

Reaction sequence 2
1. Carbamoyl phosphate + L-Ornithine => L-Citrulline. Carbamoyl phosphate + L-Ornithine <=> Orthophosphate + L-Citrulline (R01398, EC 2.1.3.3). Catalysed by ornithine carbamoyltransferase: VFPPC_12893.
2. L-Citrulline + L-Aspartate => N-(L-Arginino)succinate. ATP + L-Citrulline + L-Aspartate <=> AMP + Diphosphate + N-(L-Arginino)succinate (R01954, EC 6.3.4.5). Catalysed by argininosuccinate synthase: VFPPC_00965, VFPPC_14247.
3. N-(L-Arginino)succinate => L-Arginine + Fumarate. N-(L-Arginino)succinate <=> Fumarate + L-Arginine (R01086, EC 4.3.2.1). Catalysed by argininosuccinate lyase: VFPPC_04268, VFPPC_07190.

Reaction sequence 3 (genes listed for only part of it)
1. Ammonia => L-Glutamine. ATP + L-Glutamate + Ammonia <=> ADP + Orthophosphate + L-Glutamine (R00253, EC 6.3.1.2). Catalysed by glutamine synthetase: VFPPC_03096, VFPPC_09978.
2. L-Glutamine => Carbamoyl phosphate. 2 ATP + L-Glutamine + HCO3- + H2O <=> 2 ADP + Orthophosphate + L-Glutamate + Carbamoyl phosphate (R00575, EC 6.3.5.5). Catalysed by carbamoyl-phosphate synthase large subunit: VFPPC_09172; carbamoyl-phosphate synthase small subunit: VFPPC_03716; carbamoyl-phosphate synthase / aspartate carbamoyltransferase: VFPPC_09022.
3. Carbamoyl phosphate => L-Citrulline. Reaction R01398 (VFPPC_12893), as in step 1 of reaction sequence 2.
4. L-Citrulline => N-(L-Arginino)succinate. Reaction R01954 (VFPPC_00965, VFPPC_14247), as in step 2 of reaction sequence 2.
5. N-(L-Arginino)succinate => L-Arginine. Reaction R01086 (VFPPC_04268, VFPPC_07190), as in step 3 of reaction sequence 2.
6. L-Arginine => CO2 + Ammonia. Reaction R13308.

Further reactions
- N-Acetyl-L-citrulline => L-Citrulline. N-Acetyl-L-citrulline + H2O <=> Acetate + L-Citrulline (R09107, EC 3.5.1.16). Catalysed by acetylornithine deacetylase: VFPPC_03653.
- L-Arginine => L-Ornithine + Urea. L-Arginine + H2O <=> L-Ornithine + Urea (R00551, EC 3.5.3.1). Catalysed by arginase: VFPPC_04974, VFPPC_06929, VFPPC_17866.
- L-Glutamate <=> Ammonia. L-Glutamate + NAD+ + H2O <=> 2-Oxoglutarate + Ammonia + NADH + H+ (R00243, EC 1.4.1.2). Catalysed by glutamate dehydrogenase: VFPPC_08247.
- L-Glutamate <=> Ammonia. L-Glutamate + NADP+ + H2O <=> 2-Oxoglutarate + Ammonia + NADPH + H+ (R00248, EC 1.4.1.4). Catalysed by glutamate dehydrogenase (NADP+): VFPPC_05648.
- L-Glutamine => Ammonia. L-Glutamine + H2O <=> L-Glutamate + Ammonia (R00256, EC 6.3.5.5). Catalysed by carbamoyl-phosphate synthase large subunit: VFPPC_09172; carbamoyl-phosphate synthase small subunit: VFPPC_03716; carbamoyl-phosphate synthase / aspartate carbamoyltransferase: VFPPC_09022.
- Urea <=> Urea-1-carboxylate. ATP + Urea + HCO3- <=> ADP + Orthophosphate + Urea-1-carboxylate (R00774, EC 6.3.4.6). Catalysed by urea/guanidine carboxylase: VFPPC_03852, VFPPC_13829.
- Urea => Ammonia + HCO3-. Urea + 2 H2O <=> HCO3- + 2 Ammonia (R13420, EC 3.5.1.5). Catalysed by urease: VFPPC_04616.
- 2-Oxoglutarate => L-Glutamate. L-Alanine + 2-Oxoglutarate <=> Pyruvate + L-Glutamate (R00258, EC 2.6.1.2). Catalysed by alanine transaminase: VFPPC_01427.
- 2-Oxoglutarate => L-Glutamate. L-Aspartate + 2-Oxoglutarate <=> Oxaloacetate + L-Glutamate (R00355, EC 2.6.1.1). Catalysed by aspartate aminotransferase, cytoplasmic: VFPPC_05231; aspartate aminotransferase, mitochondrial: VFPPC_01086.

The pathway described above: Arginine biosynthesis - Pochonia chlamydosporia
KEGG pathway pchm00220
Class: Metabolism > Amino acid metabolism

Modules complete in this genome
- Ornithine biosynthesis, glutamate => ornithine (M00028)
- Arginine biosynthesis, ornithine => arginine (M00844)
